# External stimuli response > salinity > SOS (Salt Overly Sensitive) signalling pathway

Organism: Zea mays
Source: MapMan bin assignment (MapMan store resource 537)

External stimuli response > salinity > SOS (Salt Overly Sensitive) signalling pathway > SOS3-SOS2 signalling (4):
LOC100193569, LOC103629772, LOC100193471, LOC100285616

External stimuli response > salinity > SOS (Salt Overly Sensitive) signalling pathway > sodium:proton antiporter (SOS1) (1):
LOC100383969

External stimuli response > salinity > SOS (Salt Overly Sensitive) signalling pathway > pyridoxal kinase (SOS4/SNO1) (1):
- LOC100283562 (pyridoxal kinase)

External stimuli response > salinity > SOS (Salt Overly Sensitive) signalling pathway > regulatory factor (SOS5) (3):
LOC100193769, LOC100501481, LOC103651026

Identifier: 26.6.1
Parent bin: External stimuli response > salinity
Child terms with annotated genes: External stimuli response > salinity > SOS (Salt Overly Sensitive) signalling pathway > SOS3-SOS2 signalling (4); External stimuli response > salinity > SOS (Salt Overly Sensitive) signalling pathway > sodium:proton antiporter (SOS1) (1); External stimuli response > salinity > SOS (Salt Overly Sensitive) signalling pathway > pyridoxal kinase (SOS4/SNO1) (1); External stimuli response > salinity > SOS (Salt Overly Sensitive) signalling pathway > regulatory factor (SOS5) (3)
